Glutathione biosynthesis in Levilactobacillus suantsaiihabitans

Class: Sulfur metabolism. Proteins placed by automatic annotation (unreviewed entries).

Sub-pathway: glutathione from L-cysteine and L-glutamate
Step 1 of 2: glutamate--cysteine ligase (EC 6.3.2.2). Genes: EGT51_07870 (A0A4Z0JBL0)
  L-cysteine + L-glutamate + ATP = gamma-L-glutamyl-L-cysteine + ADP + phosphate + H(+) [RHEA:13285]
